Pathway: Sulfur metabolism - Pseudozyma flocculosa
KEGG pathway pfp00920
Organism: Pseudozyma flocculosa (Eukaryotes > Fungi > Basidiomycetes > Ustilaginomycetes)
Genes are placed on KEGG's reference pathway by orthology. The organism may not use every step.
Class: Metabolism > Energy metabolism

Assimilatory sulfate reduction, sulfate => H2S (module M00176, complete in this genome)
1. Sulfate <=> Adenylyl sulfate. ATP + Sulfate <=> Diphosphate + Adenylyl sulfate (R00529, EC 2.7.7.4). Catalysed by sulfate adenylyltransferase: PFL1_03220.
2. Adenylyl sulfate => 3'-Phosphoadenylyl sulfate. ATP + Adenylyl sulfate <=> ADP + 3'-Phosphoadenylyl sulfate (R00509, EC 2.7.1.25). Catalysed by adenylylsulfate kinase: PFL1_02367.
3. 3'-Phosphoadenylyl sulfate => Sulfite. Thioredoxin + 3'-Phosphoadenylyl sulfate <=> Thioredoxin disulfide + Sulfite + Adenosine 3',5'-bisphosphate (R02021, EC 1.8.4.8). Catalysed by phosphoadenosine phosphosulfate reductase: PFL1_01305.
4. Sulfite <=> Hydrogen sulfide. Hydrogen sulfide + 3 NADP+ + 3 H2O <=> Sulfite + 3 NADPH + 3 H+ (R00858, EC 1.8.1.2). Catalysed by sulfite reductase (NADPH) flavoprotein alpha-component: PFL1_02482; sulfite reductase (NADPH) hemoprotein beta-component: PFL1_04965.

Further reactions
* O-Acetyl-L-serine + Hydrogen sulfide => L-Cysteine. O-Acetyl-L-serine + Hydrogen sulfide <=> L-Cysteine + Acetate (R00897, EC 2.5.1.47). Catalysed by cysteine synthase: PFL1_03002, PFL1_04413; O-acetylhomoserine/O-acetylserine sulfhydrylase: PFL1_05221.
* Sulfate <=> Adenylyl sulfate. ADP + Sulfate <=> Orthophosphate + Adenylyl sulfate (R00530, EC 2.7.7.5). Catalysed by sulfate adenylyltransferase (ADP) / ATP adenylyltransferase: PFL1_05553; sulfate adenylyltransferase (ADP) / adenylylsulfatase: PFL1_01267.
* Adenylyl sulfate => Sulfate. Adenylyl sulfate + H2O <=> AMP + Sulfate (R00531, EC 3.6.2.1). Catalysed by sulfate adenylyltransferase (ADP) / adenylylsulfatase: PFL1_01267.
* 3'-Phosphoadenylyl sulfate => Adenylyl sulfate. 3'-Phosphoadenylyl sulfate + H2O <=> Adenylyl sulfate + Orthophosphate (R00508, EC 3.1.3.7). Catalysed by 3'(2'), 5'-bisphosphate nucleotidase: PFL1_03613.
* Sulfite => Sulfate. Sulfite + Oxygen + H2O <=> Sulfate + Hydrogen peroxide (R00533, EC 1.8.3.1). Catalysed by sulfite oxidase: PFL1_01743.
* O-Succinyl-L-homoserine + Hydrogen sulfide => Succinate + L-Homocysteine. O-Succinyl-L-homoserine + Hydrogen sulfide <=> L-Homocysteine + Succinate (R01288, EC 2.5.1.48). Catalysed by cystathionine gamma-synthase: PFL1_00893, PFL1_03865.
* Hydrogen sulfide => S-Sulfanylglutathione. Hydrogen sulfide + Glutathione + Quinone <=> S-Sulfanylglutathione + Hydroquinone (R11929, EC 1.8.5.8). Catalysed by eukaryotic sulfide quinone oxidoreductase: PFL1_02837.
* Thiosulfate => Sulfite. Thiosulfate + Cyanide ion <=> Sulfite + Thiocyanate (R01931, EC 2.8.1.1). Catalysed by thiosulfate/3-mercaptopyruvate sulfurtransferase: PFL1_00196.
* L-Homoserine => O-Succinyl-L-homoserine. Succinyl-CoA + L-Homoserine <=> CoA + O-Succinyl-L-homoserine (R01777, EC 2.3.1.46). Catalysed by homoserine O-acetyltransferase/O-succinyltransferase: PFL1_02264.

Modules complete in this genome
* Assimilatory sulfate reduction, sulfate => H2S (M00176)
